D-glucarate degradation in Zafaria cholistanensis

Class: Carbohydrate acid metabolism. Proteins placed by automatic annotation (unreviewed entries).

Sub-pathway: 2,5-dioxopentanoate from D-glucarate
Step 2 of 2: 5-dehydro-4-deoxyglucarate dehydratase (EC 4.2.1.41). Genes: NCCP1664_09100 (A0A5A7NN80)
  5-dehydro-4-deoxy-D-glucarate + H(+) = 2,5-dioxopentanoate + CO2 + H2O [RHEA:24608]
